# Tp57577_TGAC_v2_gene27785 targets

Organism: Trifolium pratense
Source: PlantRegMap
Method: promoter scan with the factor's binding motif, no further support

Genes with the motif in their promoter (222):
Tp57577_TGAC_v2_gene16133, Tp57577_TGAC_v2_gene12957, Tp57577_TGAC_v2_gene32240, Tp57577_TGAC_v2_gene38611, Tp57577_TGAC_v2_gene22641, Tp57577_TGAC_v2_gene33102, Tp57577_TGAC_v2_gene34461, Tp57577_TGAC_v2_gene568, Tp57577_TGAC_v2_gene26236, Tp57577_TGAC_v2_gene8102, Tp57577_TGAC_v2_gene17176, Tp57577_TGAC_v2_gene5394, Tp57577_TGAC_v2_gene8005, Tp57577_TGAC_v2_gene15641, Tp57577_TGAC_v2_gene3751, Tp57577_TGAC_v2_gene38619, Tp57577_TGAC_v2_gene24087, Tp57577_TGAC_v2_gene39149, Tp57577_TGAC_v2_gene16890, Tp57577_TGAC_v2_gene34874, Tp57577_TGAC_v2_gene39797, Tp57577_TGAC_v2_gene3447, Tp57577_TGAC_v2_gene11394, Tp57577_TGAC_v2_gene9154, Tp57577_TGAC_v2_gene38306,
Tp57577_TGAC_v2_gene21336, Tp57577_TGAC_v2_gene5833, Tp57577_TGAC_v2_gene3315, Tp57577_TGAC_v2_gene27927, Tp57577_TGAC_v2_gene8105, Tp57577_TGAC_v2_gene20491, Tp57577_TGAC_v2_gene27478, Tp57577_TGAC_v2_gene23428, Tp57577_TGAC_v2_gene6937, Tp57577_TGAC_v2_gene35720, Tp57577_TGAC_v2_gene16414, Tp57577_TGAC_v2_gene22979, Tp57577_TGAC_v2_gene40216, Tp57577_TGAC_v2_gene7812, Tp57577_TGAC_v2_gene14363, Tp57577_TGAC_v2_gene22505, Tp57577_TGAC_v2_gene16831, Tp57577_TGAC_v2_gene9268, Tp57577_TGAC_v2_gene4352, Tp57577_TGAC_v2_gene36989, Tp57577_TGAC_v2_gene26761, Tp57577_TGAC_v2_gene23286, Tp57577_TGAC_v2_gene19690, Tp57577_TGAC_v2_gene20119, Tp57577_TGAC_v2_gene11958,
Tp57577_TGAC_v2_gene2810, Tp57577_TGAC_v2_gene30047, Tp57577_TGAC_v2_gene17385, Tp57577_TGAC_v2_gene21172, Tp57577_TGAC_v2_gene30287, Tp57577_TGAC_v2_gene23067, Tp57577_TGAC_v2_gene18735, Tp57577_TGAC_v2_gene19691, Tp57577_TGAC_v2_gene28721, Tp57577_TGAC_v2_gene32900, Tp57577_TGAC_v2_gene19212, Tp57577_TGAC_v2_gene2015, Tp57577_TGAC_v2_gene38701, Tp57577_TGAC_v2_gene36935, Tp57577_TGAC_v2_gene17665, Tp57577_TGAC_v2_gene33326, Tp57577_TGAC_v2_gene20669, Tp57577_TGAC_v2_gene10184, Tp57577_TGAC_v2_gene3335, Tp57577_TGAC_v2_gene17425, Tp57577_TGAC_v2_gene6661, Tp57577_TGAC_v2_gene5829, Tp57577_TGAC_v2_gene6195, Tp57577_TGAC_v2_gene13885, Tp57577_TGAC_v2_gene6909,
Tp57577_TGAC_v2_gene17365, Tp57577_TGAC_v2_gene1683, Tp57577_TGAC_v2_gene14452, Tp57577_TGAC_v2_gene37537, Tp57577_TGAC_v2_gene20705, Tp57577_TGAC_v2_gene24286, Tp57577_TGAC_v2_gene30399, Tp57577_TGAC_v2_gene9578, Tp57577_TGAC_v2_gene32989, Tp57577_TGAC_v2_gene2103, Tp57577_TGAC_v2_gene17818, Tp57577_TGAC_v2_gene29069, Tp57577_TGAC_v2_gene2932, Tp57577_TGAC_v2_gene7954, Tp57577_TGAC_v2_gene12039, Tp57577_TGAC_v2_gene3726, Tp57577_TGAC_v2_gene32558, Tp57577_TGAC_v2_gene7858, Tp57577_TGAC_v2_gene35586, Tp57577_TGAC_v2_gene28205, Tp57577_TGAC_v2_gene26819, Tp57577_TGAC_v2_gene11100, Tp57577_TGAC_v2_gene35602, Tp57577_TGAC_v2_gene10237, Tp57577_TGAC_v2_gene22400,
Tp57577_TGAC_v2_gene2719, Tp57577_TGAC_v2_gene38512, Tp57577_TGAC_v2_gene1079, Tp57577_TGAC_v2_gene19089, Tp57577_TGAC_v2_gene16834, Tp57577_TGAC_v2_gene40243, Tp57577_TGAC_v2_gene30277, Tp57577_TGAC_v2_gene22441, Tp57577_TGAC_v2_gene12633, Tp57577_TGAC_v2_gene26370, Tp57577_TGAC_v2_gene20467, Tp57577_TGAC_v2_gene16248, Tp57577_TGAC_v2_gene27356, Tp57577_TGAC_v2_gene19395, Tp57577_TGAC_v2_gene1520, Tp57577_TGAC_v2_gene38988, Tp57577_TGAC_v2_gene35690, Tp57577_TGAC_v2_gene3738, Tp57577_TGAC_v2_gene6898, Tp57577_TGAC_v2_gene15543, Tp57577_TGAC_v2_gene2470, Tp57577_TGAC_v2_gene32445, Tp57577_TGAC_v2_gene13501, Tp57577_TGAC_v2_gene9915, Tp57577_TGAC_v2_gene38085,
Tp57577_TGAC_v2_gene25528, Tp57577_TGAC_v2_gene17377, Tp57577_TGAC_v2_gene17160, Tp57577_TGAC_v2_gene6869, Tp57577_TGAC_v2_gene36953, Tp57577_TGAC_v2_gene13451, Tp57577_TGAC_v2_gene20276, Tp57577_TGAC_v2_gene36634, Tp57577_TGAC_v2_gene13590, Tp57577_TGAC_v2_gene37621, Tp57577_TGAC_v2_gene44, Tp57577_TGAC_v2_gene32098, Tp57577_TGAC_v2_gene32374, Tp57577_TGAC_v2_gene19488, Tp57577_TGAC_v2_gene33536, Tp57577_TGAC_v2_gene13569, Tp57577_TGAC_v2_gene23105, Tp57577_TGAC_v2_gene14841, Tp57577_TGAC_v2_gene474, Tp57577_TGAC_v2_gene13136, Tp57577_TGAC_v2_gene14709, Tp57577_TGAC_v2_gene16512, Tp57577_TGAC_v2_gene8373, Tp57577_TGAC_v2_gene34942, Tp57577_TGAC_v2_gene38521,
Tp57577_TGAC_v2_gene9921, Tp57577_TGAC_v2_gene38591, Tp57577_TGAC_v2_gene18453, Tp57577_TGAC_v2_gene18165, Tp57577_TGAC_v2_gene27418, Tp57577_TGAC_v2_gene14674, Tp57577_TGAC_v2_gene11891, Tp57577_TGAC_v2_gene35905, Tp57577_TGAC_v2_gene11954, Tp57577_TGAC_v2_gene13651, Tp57577_TGAC_v2_gene6495, Tp57577_TGAC_v2_gene25323, Tp57577_TGAC_v2_gene19476, Tp57577_TGAC_v2_gene4929, Tp57577_TGAC_v2_gene38137, Tp57577_TGAC_v2_gene31985, Tp57577_TGAC_v2_gene22453, Tp57577_TGAC_v2_gene14588, Tp57577_TGAC_v2_gene1305, Tp57577_TGAC_v2_gene40004, Tp57577_TGAC_v2_gene39119, Tp57577_TGAC_v2_gene8086, Tp57577_TGAC_v2_gene11474, Tp57577_TGAC_v2_gene22051, Tp57577_TGAC_v2_gene4373,
Tp57577_TGAC_v2_gene28250, Tp57577_TGAC_v2_gene24439, Tp57577_TGAC_v2_gene17586, Tp57577_TGAC_v2_gene17427, Tp57577_TGAC_v2_gene12404, Tp57577_TGAC_v2_gene3473, Tp57577_TGAC_v2_gene8744, Tp57577_TGAC_v2_gene31025, Tp57577_TGAC_v2_gene40455, Tp57577_TGAC_v2_gene30681, Tp57577_TGAC_v2_gene39300, Tp57577_TGAC_v2_gene4860, Tp57577_TGAC_v2_gene23868, Tp57577_TGAC_v2_gene28998, Tp57577_TGAC_v2_gene35547, Tp57577_TGAC_v2_gene20188, Tp57577_TGAC_v2_gene30139, Tp57577_TGAC_v2_gene244, Tp57577_TGAC_v2_gene16594, Tp57577_TGAC_v2_gene28745, Tp57577_TGAC_v2_gene12617, Tp57577_TGAC_v2_gene15780, Tp57577_TGAC_v2_gene17594, Tp57577_TGAC_v2_gene6032, Tp57577_TGAC_v2_gene5136,
Tp57577_TGAC_v2_gene5454, Tp57577_TGAC_v2_gene19367, Tp57577_TGAC_v2_gene18723, Tp57577_TGAC_v2_gene33387, Tp57577_TGAC_v2_gene20616, Tp57577_TGAC_v2_gene4278, Tp57577_TGAC_v2_gene26422, Tp57577_TGAC_v2_gene11914, Tp57577_TGAC_v2_gene38474, Tp57577_TGAC_v2_gene12449, Tp57577_TGAC_v2_gene11723, Tp57577_TGAC_v2_gene23129, Tp57577_TGAC_v2_gene21851, Tp57577_TGAC_v2_gene9782, Tp57577_TGAC_v2_gene29541, Tp57577_TGAC_v2_gene10555, Tp57577_TGAC_v2_gene27804, Tp57577_TGAC_v2_gene19409, Tp57577_TGAC_v2_gene21887, Tp57577_TGAC_v2_gene21643, Tp57577_TGAC_v2_gene38968, Tp57577_TGAC_v2_gene27221
